Organism: Cucumis melo. Proteins placed by automatic annotation (unreviewed entries).

Sub-pathway: lipid IV(A) from (3R)-3-hydroxytetradecanoyl-[acyl-carrier-protein] and UDP-N-acetyl-alpha-D-glucosamine
Step 2 of 6: UDP-3-O-acyl-N-acetylglucosamine deacetylase (EC 3.5.1.108). Genes: LOC103493448 (A0A1S3BT52)
  a UDP-3-O-[(3R)-3-hydroxyacyl]-N-acetyl-alpha-D-glucosamine + H2O = a UDP-3-O-[(3R)-3-hydroxyacyl]-alpha-D-glucosamine + acetate [RHEA:67816]

Not placed at a step:
Other members. Genes: LOC103490135 (A0A1S3BI39)

Pathway: lipid IV(A) biosynthesis (glycolipid biosynthesis) in Cucumis melo.
